Protein lipoylation via endogenous pathway in Natronobacterium gregoryi SP2

Class: Protein modification. Proteins placed by automatic annotation (unreviewed entries).

Sub-pathway: protein N(6)-(lipoyl)lysine from octanoyl-[acyl-carrier-protein]
Step 2 of 2: lipoyl synthase (EC 2.8.1.8). Genes: lipA (Natgr_1354, L0AHM9)
  [[Fe-S] cluster scaffold protein carrying a second [4Fe-4S](2+) cluster] + N(6)-octanoyl-L-lysyl-[protein] + 2 oxidized [2Fe-2S]-[ferredoxin] + 2 S-adenosyl-L-methionine + 4 H(+) = [[Fe-S] cluster scaffold protein] + N(6)-[(R)-dihydrolipoyl]-L-lysyl-[protein] + 4 Fe(3+) + 2 hydrogen sulfide + 2 5'-deoxyadenosine + 2 L-methionine + 2 reduced [2Fe-2S]-[ferredoxin] [RHEA:16585]
